# Selenocompound metabolism - Corynebacterium hesseae
KEGG pathway ches00450
Organism: Corynebacterium hesseae (Prokaryotes > Bacteria > Actinomycetota > Corynebacterium)
Genes are placed on KEGG's reference pathway by orthology. The organism may not use every step.
Only part of this genome's gene assignments is listed here.
Class: Metabolism > Metabolism of other amino acids

[Reactions]
Hydrogen selenide => Selenophosphoric acid. ATP + Hydrogen selenide + H2O <=> AMP + Selenophosphoric acid + Orthophosphate (R03595, EC 2.7.9.3). Catalysed by selenide, water dikinase: selD (R3O64_05040).
L-Seryl-tRNA(Sec) + Selenophosphoric acid => L-Selenocysteinyl-tRNA(Sec). L-Seryl-tRNA(Sec) + Selenophosphoric acid <=> L-Selenocysteinyl-tRNA(Sec) + Orthophosphate (R08219, EC 2.9.1.1). Catalysed by L-seryl-tRNA(Ser) seleniumtransferase: selA (R3O64_05050).
Selenate => Adenylyl selenate. ATP + Selenate <=> Diphosphate + Adenylyl selenate (R04929, EC 2.7.7.4). Catalysed by sulfate adenylyltransferase subunit 2: cysD (R3O64_11670).
L-Selenocystathionine => Selenohomocysteine. L-Selenocystathionine + H2O <=> Selenohomocysteine + Ammonia + Pyruvate (R04941, EC 4.4.1.13). Catalysed by cysteine-S-conjugate beta-lyase: R3O64_09460.
L-Selenomethionine => Selenomethionyl-tRNA(Met). ATP + L-Selenomethionine + tRNA(Met) <=> AMP + Diphosphate + Selenomethionyl-tRNA(Met) (R04773, EC 6.1.1.10). Catalysed by methionyl-tRNA synthetase: metG (R3O64_04360).
Selenite => Hydrogen selenide. Hydrogen selenide + 3 NADP+ + 3 H2O <=> Selenite + 3 NADPH + 5 H+ (R03596, EC 1.8.1.9). Catalysed by thioredoxin reductase (NADPH): trxB (R3O64_12795).
Methylselenic acid => Methaneselenol. 2 NADPH + 2 H+ + Methylselenic acid <=> 2 NADP+ + 2 H2O + Methaneselenol (R09372, EC 1.8.1.9). Catalysed by thioredoxin reductase (NADPH): trxB.
